Organism: Amycolatopsis alba DSM 44262. Proteins placed by automatic annotation (unreviewed entries).

Other members. Genes: CFP75_17020 (A0A229RU29), CFP75_06220 (A0A229S4V7)

Pathway: alginate biosynthesis (glycan biosynthesis) in Amycolatopsis alba DSM 44262.
